D-ribose degradation in Ustilago hordei

Class: Carbohydrate metabolism. Proteins placed by automatic annotation (unreviewed entries).

Sub-pathway: D-ribose 5-phosphate from beta-D-ribopyranose
Step 2 of 2: ribokinase (EC 2.7.1.15). Genes: UHOR_06560 (I2FP19)
  D-ribose + ATP = D-ribose 5-phosphate + ADP + H(+) [RHEA:13697]
